Secondary metabolism > phenolics > flavonoid biosynthesis > isoflavonoids
Lupinus albus, MapMan bin assignment (PLAZA 5.0)

Identifier: 9.2.2.9
Parent bin: Secondary metabolism > phenolics > flavonoid biosynthesis
Child terms with annotated genes: Secondary metabolism > phenolics > flavonoid biosynthesis > isoflavonoids > isoflavone synthase (2); Secondary metabolism > phenolics > flavonoid biosynthesis > isoflavonoids > 2-hydroxyisoflavanone dehydratase (5); Secondary metabolism > phenolics > flavonoid biosynthesis > isoflavonoids > isoflavone 2'-hydroxylase (4); Secondary metabolism > phenolics > flavonoid biosynthesis > isoflavonoids > isoflavone-7-O-methyltransferase (1)

Secondary metabolism > phenolics > flavonoid biosynthesis > isoflavonoids > isoflavone synthase (2):
Lalb_Chr06g0172751 Lalb_Chr15g0085591

Secondary metabolism > phenolics > flavonoid biosynthesis > isoflavonoids > 2-hydroxyisoflavanone dehydratase (5):
- Lalb_Chr21g0307781
- Lalb_Chr06g0164741
- Lalb_Chr09g0319731
- Lalb_Chr06g0164761
- Lalb_Chr09g0319721

Secondary metabolism > phenolics > flavonoid biosynthesis > isoflavonoids > isoflavone 2'-hydroxylase (4):
Lalb_Chr04g0257661, Lalb_Chr15g0083691, Lalb_Chr16g0388871, Lalb_Chr03g0034511

Secondary metabolism > phenolics > flavonoid biosynthesis > isoflavonoids > isoflavone-7-O-methyltransferase (1):
- Lalb_Chr21g0311791
